EMBL GEMs Lactobacillus secaliphilus DSM 17896: Xylan Metabolism
Organism: Lactobacillus secaliphilus DSM 17896
4 reactions and 2 genes.
The model file names no subsystems; reactions are grouped by the subsystem or pathway that their identifiers have in BiGG, VMH, KEGG or MetaCyc, so a group may be only a fragment of its pathway.

reaction | equation | compartment | EC | gene rule | PMID
GLCURS1: Alpha-glucuronidase, de-branching xylan | H2O + Xylan (4 backbone units, 1 glcur side chain) <=> D-Glucuronate + Xylotetraose | cytosol | - | WP_057741229.1 | -
XYLOS1: Exo-xylosidase | 3 H2O + Xylotetraose <=> 4 D-Xylose | cytosol | - | WP_057739598.1 | -
XYLOS2: Exo-xylosidase | 2 H2O + Xylotriose <=> 3 D-Xylose | cytosol | - | WP_057739598.1 | -
XYLOS3: Exo-xylosidase | H2O + Xylobiose <=> 2 D-Xylose | cytosol | - | WP_057739598.1 | -